A KEGG organism pathway
Organism: Massilia violaceinigra (Prokaryotes > Bacteria > Betaproteobacteria > Massilia)
The steps and any description are KEGG's general ones. This genome's genes are matched to them by orthology.
Only part of this genome's gene assignments is listed here.

[Reactions]
* UDP-N-acetyl-alpha-D-glucosamine => UDP-N-acetyl-3-(1-carboxyvinyl)-D-glucosamine. Phosphoenolpyruvate + UDP-N-acetyl-alpha-D-glucosamine <=> UDP-N-acetyl-3-(1-carboxyvinyl)-D-glucosamine + Orthophosphate (R00660, EC 2.5.1.7). Catalysed by UDP-N-acetylglucosamine 1-carboxyvinyltransferase: murA (CR152_00955).
* UDP-N-acetylmuramate => UDP-N-acetylmuramoyl-L-alanine. ATP + UDP-N-acetylmuramate + L-Alanine <=> ADP + Orthophosphate + UDP-N-acetylmuramoyl-L-alanine (R03193, EC 6.3.2.8). Catalysed by UDP-N-acetylmuramate--alanine ligase: CR152_08035.
* UDP-N-acetylmuramoyl-L-alanine => UDP-N-acetylmuramoyl-L-alanyl-D-glutamate. ATP + UDP-N-acetylmuramoyl-L-alanine + D-Glutamate <=> ADP + Orthophosphate + UDP-N-acetylmuramoyl-L-alanyl-D-glutamate (R02783, EC 6.3.2.9). Catalysed by UDP-N-acetylmuramoylalanine--D-glutamate ligase: CR152_08020.
* UDPMurNAc(oyl-L-Ala-D-gamma-Glu-L-Lys-D-Ala-D-Ala) + di-trans,poly-cis-Undecaprenyl phosphate => MurAc(oyl-L-Ala-D-gamma-Glu-L-Lys-D-Ala-D-Ala)-diphospho-undecaprenol. UDPMurNAc(oyl-L-Ala-D-gamma-Glu-L-Lys-D-Ala-D-Ala) + di-trans,poly-cis-Undecaprenyl phosphate <=> UMP + MurAc(oyl-L-Ala-D-gamma-Glu-L-Lys-D-Ala-D-Ala)-diphospho-undecaprenol (R05629, EC 2.7.8.13). Catalysed by phospho-N-acetylmuramoyl-pentapeptide-transferase: CR152_08015.
* MurAc(oyl-L-Ala-D-gamma-Glu-L-Lys-D-Ala-D-Ala)-diphospho-undecaprenol => Undecaprenyl-diphospho-N-acetylmuramoyl-(N-acetylglucosamine)-L-alanyl-gamma-D-glutamyl-L-lysyl-D-alanyl-D-alanine. MurAc(oyl-L-Ala-D-gamma-Glu-L-Lys-D-Ala-D-Ala)-diphospho-undecaprenol + UDP-N-acetyl-alpha-D-glucosamine <=> Undecaprenyl-diphospho-N-acetylmuramoyl-(N-acetylglucosamine)-L-alanyl-gamma-D-glutamyl-L-lysyl-D-alanyl-D-alanine + UDP (R05662, EC 2.4.1.227). Catalysed by UDP-N-acetylglucosamine--N-acetylmuramyl-(pentapeptide) pyrophosphoryl-undecaprenol N-acetylglucosamine transferase: murG (CR152_08030).
* UDP-N-acetylmuramoyl-L-alanyl-D-glutamyl-6-carboxy-L-lysyl-D-alanyl-D-alanine + di-trans,poly-cis-Undecaprenyl phosphate => Undecaprenyl-diphospho-N-acetylmuramoyl-L-alanyl-D-glutamyl-meso-2,6-diaminopimeloyl-D-alanyl-D-alanine. UDP-N-acetylmuramoyl-L-alanyl-D-glutamyl-6-carboxy-L-lysyl-D-alanyl-D-alanine + di-trans,poly-cis-Undecaprenyl phosphate <=> UMP + Undecaprenyl-diphospho-N-acetylmuramoyl-L-alanyl-D-glutamyl-meso-2,6-diaminopimeloyl-D-alanyl-D-alanine (R05630, EC 2.7.8.13). Catalysed by phospho-N-acetylmuramoyl-pentapeptide-transferase: CR152_08015.
* Undecaprenyl-diphospho-N-acetylmuramoyl-L-alanyl-D-glutamyl-meso-2,6-diaminopimeloyl-D-alanyl-D-alanine => Undecaprenyl-diphospho-N-acetylmuramoyl-(N-acetylglucosamine)-L-alanyl-D-glutamyl-meso-2,6-diaminopimeloyl-D-alanyl-D-alanine. Undecaprenyl-diphospho-N-acetylmuramoyl-L-alanyl-D-glutamyl-meso-2,6-diaminopimeloyl-D-alanyl-D-alanine + UDP-N-acetyl-alpha-D-glucosamine <=> Undecaprenyl-diphospho-N-acetylmuramoyl-(N-acetylglucosamine)-L-alanyl-D-glutamyl-meso-2,6-diaminopimeloyl-D-alanyl-D-alanine + UDP (R05032, EC 2.4.1.227). Catalysed by UDP-N-acetylglucosamine--N-acetylmuramyl-(pentapeptide) pyrophosphoryl-undecaprenol N-acetylglucosamine transferase: murG.
* trans,trans-Farnesyl diphosphate => di-trans,poly-cis-Undecaprenyl diphosphate. trans,trans-Farnesyl diphosphate + 8 Isopentenyl diphosphate <=> di-trans,poly-cis-Undecaprenyl diphosphate + 8 Diphosphate (R06447, EC 2.5.1.31). Catalysed by undecaprenyl diphosphate synthase: uppS (CR152_21170).

[Other genes on the map]
* CR152_08000: cell division protein [K03587; EC 3.4.16.4]
* ftsW (CR152_08025): peptidoglycan glycosyltransferase [K03588; EC 2.4.99.28]
* mtgA (CR152_12475): peptidoglycan glycosyltransferase [K03814; EC 2.4.99.28]
* CR152_20220: penicillin-binding protein [K05366; EC 2.4.99.28, 3.4.16.4]
* pbpC (CR152_30670): penicillin-binding protein 1C [K05367; EC 2.4.99.28]
* mrdA (CR152_06810): penicillin-binding protein 2 [K05515; EC 3.4.16.4]
* dacB (CR152_01215): serine-type D-Ala-D-Ala carboxypeptidase/endopeptidase (penicillin-binding protein 4) [K07259; EC 3.4.16.4, 3.4.21.-]

The pathway described above: Peptidoglycan biosynthesis - Massilia violaceinigra
KEGG pathway mass00550
Class: Metabolism > Glycan biosynthesis and metabolism
